Isopentenyl diphosphate biosynthesis via DXP pathway in Mycobacterium aquaticum

Class: Isoprenoid biosynthesis. Proteins placed by automatic annotation (unreviewed entries).

Sub-pathway: isopentenyl diphosphate from 1-deoxy-D-xylulose 5-phosphate
Step 1 of 6: 1-deoxy-D-xylulose-5-phosphate reductoisomerase (EC 1.1.1.267). Genes: dxr (BST13_08100, A0A1X0B622)
  2-C-methyl-D-erythritol 4-phosphate + NADP(+) = 1-deoxy-D-xylulose 5-phosphate + NADPH + H(+) [RHEA:13717]
Step 2 of 6: 2-C-methyl-D-erythritol 4-phosphate cytidylyltransferase (EC 2.7.7.60). Genes: ispD (BST13_20330, A0A1X0AT95)
  2-C-methyl-D-erythritol 4-phosphate + CTP + H(+) = 4-CDP-2-C-methyl-D-erythritol + diphosphate [RHEA:13429]
Step 3 of 6: 4-(cytidine 5'-diphospho)-2-C-methyl-D-erythritol kinase (EC 2.7.1.148). Genes: ispE (BST13_31795, A0A1X0A9Q3)
  4-CDP-2-C-methyl-D-erythritol + ATP = 4-CDP-2-C-methyl-D-erythritol 2-phosphate + ADP + H(+) [RHEA:18437]
Step 4 of 6: 2-C-methyl-D-erythritol 2,4-cyclodiphosphate synthase (EC 4.6.1.12). Genes: ispF (BST13_20325, A0A1X0ATA9)
  4-CDP-2-C-methyl-D-erythritol 2-phosphate = 2-C-methyl-D-erythritol 2,4-cyclic diphosphate + CMP [RHEA:23864]
Step 5 of 6: (E)-4-hydroxy-3-methylbut-2-enyl-diphosphate synthase (flavodoxin) (EC 1.17.7.3). Genes: ispG (BST13_08110, A0A1X0B6E8)
  (2E)-4-hydroxy-3-methylbut-2-enyl diphosphate + oxidized [flavodoxin] + H2O + 2 H(+) = 2-C-methyl-D-erythritol 2,4-cyclic diphosphate + reduced [flavodoxin] [RHEA:43604]
Step 6 of 6: 4-hydroxy-3-methylbut-2-enyl diphosphate reductase (EC 1.17.7.4). Genes: ispH (BST13_10130, A0A1X0B4A2)
  dimethylallyl diphosphate + 2 oxidized [2Fe-2S]-[ferredoxin] + H2O = (2E)-4-hydroxy-3-methylbut-2-enyl diphosphate + 2 reduced [2Fe-2S]-[ferredoxin] + 2 H(+) [RHEA:24825]
  isopentenyl diphosphate + 2 oxidized [2Fe-2S]-[ferredoxin] + H2O = (2E)-4-hydroxy-3-methylbut-2-enyl diphosphate + 2 reduced [2Fe-2S]-[ferredoxin] + 2 H(+) [RHEA:24488]
